Organism: Xylaria multiplex. Proteins placed by automatic annotation (unreviewed entries).

Sub-pathway: (S)-3-hydroxy-3-methylglutaryl-CoA from 3-isovaleryl-CoA
Step 2 of 3: methylcrotonoyl-CoA carboxylase (EC 6.4.1.4). Genes: GQX73_g7984 (A0A7C8N0W0)
  3-methylbut-2-enoyl-CoA + hydrogencarbonate + ATP = 3-methyl-(2E)-glutaconyl-CoA + ADP + phosphate + H(+) [RHEA:13589]

Not placed at a step:
Member: propionyl-CoA carboxylase (EC 6.4.1.3). Genes: GQX73_g9851 (A0A7C8IHE4)
  propanoyl-CoA + hydrogencarbonate + ATP = (S)-methylmalonyl-CoA + ADP + phosphate + H(+) [RHEA:23720]
  butanoyl-CoA + hydrogencarbonate + ATP = (2S)-ethylmalonyl-CoA + ADP + phosphate + H(+) [RHEA:59520]

Pathway: L-leucine degradation (amino-acid degradation) in Xylaria multiplex.
